# Fluorobenzoate degradation - Pseudomonas danubii JDS02PS016
KEGG pathway pdan00364
Organism: Pseudomonas danubii JDS02PS016
The steps and any description are KEGG's general ones. This genome's genes are matched to them by orthology.
Only part of this genome's gene assignments is listed here.
Class: Metabolism > Xenobiotics biodegradation and metabolism

Reactions
* Bromoxynil => 3,5-Dibromo-4-hydroxybenzamide. Bromoxynil + H2O <=> 3,5-Dibromo-4-hydroxybenzamide (R07780, EC 4.2.1.84). Catalysed by nitrile hydratase subunit alpha: nthA (PFZ56_00430); nitrile hydratase subunit beta: nthB (PFZ56_00435).
* 2-Fluorobenzoate => 2-Fluorocyclohexadiene-cis,cis-1,2-diol-1-carboxylate. 2-Fluorobenzoate + NADH + H+ + Oxygen <=> 2-Fluorocyclohexadiene-cis,cis-1,2-diol-1-carboxylate + NAD+ (R08100, EC 1.14.12.10). Catalysed by benzoate/toluate 1,2-dioxygenase subunit alpha: benA (PFZ56_24610); benzoate/toluate 1,2-dioxygenase subunit beta: benB (PFZ56_24605).
* 2-Fluorobenzoate => 6-Fluorocyclohexadiene-cis,cis-1,2-diol-1-carboxylate. 2-Fluorobenzoate + NADH + H+ + Oxygen <=> 6-Fluorocyclohexadiene-cis,cis-1,2-diol-1-carboxylate + NAD+ (R08101, EC 1.14.12.10). Catalysed by benzoate/toluate 1,2-dioxygenase subunit alpha: benA; benzoate/toluate 1,2-dioxygenase subunit beta: benB.
* 3-Fluorocatechol => 2-Fluoro-cis,cis-muconate. 3-Fluorocatechol + Oxygen <=> 2-Fluoro-cis,cis-muconate (R08114, EC 1.13.11.1). Catalysed by catechol 1,2-dioxygenase: catA (PFZ56_24620).
* 4-Fluorocatechol => 3-Fluoro-cis,cis-muconate. 4-Fluorocatechol + Oxygen <=> 3-Fluoro-cis,cis-muconate (R08115, EC 1.13.11.1). Catalysed by catechol 1,2-dioxygenase: catA.
* 3-Fluorobenzoate => 3-Fluorocyclohexadiene-cis,cis-1,2-diol-1-carboxylate. 3-Fluorobenzoate + NADH + Oxygen + H+ <=> 3-Fluorocyclohexadiene-cis,cis-1,2-diol-1-carboxylate + NAD+ (R08108, EC 1.14.12.10). Catalysed by benzoate/toluate 1,2-dioxygenase subunit alpha: benA; benzoate/toluate 1,2-dioxygenase subunit beta: benB.
* 3-Fluorobenzoate => 5-Fluorocyclohexadiene-cis,cis-1,2-diol-1-carboxylate. 3-Fluorobenzoate + NADH + H+ + Oxygen <=> 5-Fluorocyclohexadiene-cis,cis-1,2-diol-1-carboxylate + NAD+ (R08109, EC 1.14.12.10). Catalysed by benzoate/toluate 1,2-dioxygenase subunit alpha: benA; benzoate/toluate 1,2-dioxygenase subunit beta: benB.
* 4-Fluorobenzoate => 4-Fluorocyclohexadiene-cis,cis-1,2-diol-1-carboxylate. 4-Fluorobenzoate + NADH + H+ + Oxygen <=> 4-Fluorocyclohexadiene-cis,cis-1,2-diol-1-carboxylate + NAD+ (R08110, EC 1.14.12.10). Catalysed by benzoate/toluate 1,2-dioxygenase subunit alpha: benA; benzoate/toluate 1,2-dioxygenase subunit beta: benB.
